A KEGG organism pathway
Organism: Citrobacter sp. TSA-1 (Prokaryotes > Bacteria > Enterobacteria > Citrobacter)
The steps and any description are KEGG's general ones. This genome's genes are matched to them by orthology.

Reaction sequence 1:
Step 1: L-Glutamate => L-Glutamyl-tRNA(Glu). tRNA(Glu) + L-Glutamate + ATP <=> L-Glutamyl-tRNA(Glu) + Diphosphate + AMP (R05578, EC 6.1.1.17). Catalysed by glutamyl-tRNA synthetase: gltX (HF677_006990).
Step 2: L-Glutamyl-tRNA(Glu) => (S)-4-Amino-5-oxopentanoate. L-Glutamyl-tRNA(Glu) + NADPH + H+ <=> (S)-4-Amino-5-oxopentanoate + tRNA(Glu) + NADP+ (R04109, EC 1.2.1.70). Catalysed by glutamyl-tRNA reductase: hemA (HF677_010680).
Step 3: (S)-4-Amino-5-oxopentanoate => 5-Aminolevulinate. 5-Aminolevulinate <=> (S)-4-Amino-5-oxopentanoate (R02272, EC 5.4.3.8). Catalysed by glutamate-1-semialdehyde 2,1-aminomutase: hemL (HF677_019160).
Step 4: 5-Aminolevulinate => Porphobilinogen. 2 5-Aminolevulinate <=> Porphobilinogen + 2 H2O (R00036, EC 4.2.1.24). Catalysed by porphobilinogen synthase: hemB (HF677_018100).
Step 5: Porphobilinogen => Hydroxymethylbilane. 4 Porphobilinogen + H2O <=> Hydroxymethylbilane + 4 Ammonia (R00084, EC 2.5.1.61). Catalysed by hydroxymethylbilane synthase: hemC (HF677_024460).
Step 6: Hydroxymethylbilane => Uroporphyrinogen III. Hydroxymethylbilane <=> Uroporphyrinogen III + H2O (R03165, EC 4.2.1.75). Catalysed by uroporphyrinogen-III synthase: hemD (HF677_024455).
Step 7: Uroporphyrinogen III => Coproporphyrinogen III. Uroporphyrinogen III <=> Coproporphyrinogen III + 4 CO2 (R03197, EC 4.1.1.37). Catalysed by uroporphyrinogen decarboxylase: hemE (HF677_022315).
Step 8: Coproporphyrinogen III => Protoporphyrinogen IX. Coproporphyrinogen III + Oxygen <=> Protoporphyrinogen IX + 2 CO2 + 2 H2O (R03220, EC 1.3.3.3). Catalysed by coproporphyrinogen III oxidase: hemF (HF677_006815). Alternatively: Coproporphyrinogen III + 2 S-Adenosyl-L-methionine <=> Protoporphyrinogen IX + 2 CO2 + 2 L-Methionine + 2 5'-Deoxyadenosine (R06895, EC 1.3.98.3). Catalysed by oxygen-independent coproporphyrinogen III oxidase: hemN (HF677_023040).
Step 9: Protoporphyrinogen IX => Protoporphyrin. Protoporphyrinogen IX + 3 Quinone <=> Protoporphyrin + 3 Hydroquinone (R09489, EC 1.3.5.3). Catalysed by menaquinone-dependent protoporphyrinogen oxidase: hemG (HF677_024665).
Step 10: Protoporphyrin => Heme. Protoporphyrin + Fe2+ <=> Heme + 2 H+ (R00310, EC 4.98.1.1). Catalysed by protoporphyrin/coproporphyrin ferrochelatase: hemH (HF677_017485).

Reaction sequence 2:
Step 1: Cob(II)yrinate a,c diamide => Adenosyl cobyrinate a,c diamide. 2 ATP + 2 Cob(II)yrinate a,c diamide + [Reduced NADPH---hemoprotein reductase] <=> 2 Triphosphate + 2 Adenosyl cobyrinate a,c diamide + [Oxidized NADPH---hemoprotein reductase] (R12184, EC 2.5.1.17). Catalysed by cob(I)alamin adenosyltransferase: HF677_003045; cob(I)alamin adenosyltransferase: cobO (HF677_010970), cobO (HF677_016205).
Step 2: Adenosyl cobyrinate a,c diamide => Adenosyl cobyrinate hexaamide. Adenosyl cobyrinate a,c diamide + 4 L-Glutamine + 4 ATP + 4 H2O <=> Adenosyl cobyrinate hexaamide + 4 L-Glutamate + 4 Orthophosphate + 4 ADP (R05225, EC 6.3.5.10). Catalysed by adenosylcobyric acid synthase: HF677_009480.
Step 3: Adenosyl cobyrinate hexaamide => Adenosyl cobinamide. ATP + Adenosyl cobyrinate hexaamide + (R)-1-Aminopropan-2-ol <=> ADP + Orthophosphate + Adenosyl cobinamide (R07302, EC 6.3.1.10). Catalysed by adenosylcobinamide-phosphate synthase: HF677_009405.
Step 4: Adenosyl cobinamide => Adenosyl cobinamide phosphate. Adenosyl cobinamide + ATP <=> Adenosyl cobinamide phosphate + ADP (R05221, EC 2.7.1.156). Catalysed by adenosylcobinamide kinase / adenosylcobinamide-phosphate guanylyltransferase: cobU (HF677_009485). Alternatively: Adenosyl cobinamide + GTP <=> Adenosyl cobinamide phosphate + GDP (R06558, EC 2.7.1.156). Catalysed by adenosylcobinamide kinase / adenosylcobinamide-phosphate guanylyltransferase: cobU.
  Alternative to steps 3-4: Adenosyl cobyrinate hexaamide => Adenosyl cobinamide phosphate. Adenosyl cobyrinate hexaamide + D-1-Aminopropan-2-ol O-phosphate + ATP <=> Adenosyl cobinamide phosphate + ADP + Orthophosphate (R06529, EC 6.3.1.10). Catalysed by adenosylcobinamide-phosphate synthase: HF677_009405.
Step 5: Adenosyl cobinamide phosphate => Adenosine-GDP-cobinamide. Adenosyl cobinamide phosphate + GTP <=> Adenosine-GDP-cobinamide + Diphosphate (R05222, EC 2.7.7.62). Catalysed by adenosylcobinamide kinase / adenosylcobinamide-phosphate guanylyltransferase: cobU.
Step 6: New starting compound: Dimethylbenzimidazole => N1-(5-Phospho-alpha-D-ribosyl)-5,6-dimethylbenzimidazole. Nicotinate D-ribonucleotide + Dimethylbenzimidazole <=> Nicotinate + N1-(5-Phospho-alpha-D-ribosyl)-5,6-dimethylbenzimidazole + H+ (R04148, EC 2.4.2.21). Catalysed by nicotinate-nucleotide--dimethylbenzimidazole phosphoribosyltransferase: cobT (HF677_009495).
Step 7: N1-(5-Phospho-alpha-D-ribosyl)-5,6-dimethylbenzimidazole => alpha-Ribazole. N1-(5-Phospho-alpha-D-ribosyl)-5,6-dimethylbenzimidazole + H2O <=> alpha-Ribazole + Orthophosphate (R04594, EC 3.1.3.73). Catalysed by alpha-ribazole phosphatase: HF677_016670.
Step 8: Adenosine-GDP-cobinamide + alpha-Ribazole => Cobamide coenzyme. Cobamide coenzyme + GMP <=> Adenosine-GDP-cobinamide + alpha-Ribazole (R05223, EC 2.7.8.26). Catalysed by adenosylcobinamide-GDP ribazoletransferase: cobS (HF677_009490).

Reaction sequence 3:
Step 1: L-Glutamyl-tRNA(Glu) => (S)-4-Amino-5-oxopentanoate. Reaction R04109 (hemA), as in step 2 of reaction sequence 1.
Step 2: (S)-4-Amino-5-oxopentanoate => 5-Aminolevulinate. Reaction R02272 (hemL), as in step 3 of reaction sequence 1.
Step 3: 5-Aminolevulinate => Porphobilinogen. Reaction R00036 (hemB), as in step 4 of reaction sequence 1.
Step 4: Porphobilinogen => Hydroxymethylbilane. Reaction R00084 (hemC), as in step 5 of reaction sequence 1.
Step 5: Hydroxymethylbilane => Uroporphyrinogen III. Reaction R03165 (hemD), as in step 6 of reaction sequence 1.
Step 6: Uroporphyrinogen III => Precorrin 2. 2 S-Adenosyl-L-methionine + Uroporphyrinogen III <=> 2 S-Adenosyl-L-homocysteine + Precorrin 2 (R03194, EC 2.1.1.107). Catalysed by uroporphyrin-III C-methyltransferase / precorrin-2 dehydrogenase / sirohydrochlorin ferrochelatase: cobA (HF677_001575); uroporphyrin-III C-methyltransferase: cobA (HF677_016215); uroporphyrin-III C-methyltransferase: hemX (HF677_024450).
Step 7: Precorrin 2 => Sirohydrochlorin. Precorrin 2 + NAD+ <=> Sirohydrochlorin + NADH + H+ (R03947, EC 1.3.1.76). Catalysed by uroporphyrin-III C-methyltransferase / precorrin-2 dehydrogenase / sirohydrochlorin ferrochelatase: cobA.
Step 8: Sirohydrochlorin => Siroheme. Siroheme + 2 H+ <=> Fe2+ + Sirohydrochlorin (R02864, EC 4.99.1.4). Catalysed by uroporphyrin-III C-methyltransferase / precorrin-2 dehydrogenase / sirohydrochlorin ferrochelatase: cobA.

Reaction sequence 4 (genes listed for only part of it):
Step 1: Uroporphyrinogen III => Precorrin 2. Reaction R03194 (cobA, hemX), as in step 6 of reaction sequence 3.
Step 2: Precorrin 2 => Sirohydrochlorin. Reaction R03947 (cobA), as in step 7 of reaction sequence 3.
Step 3: Sirohydrochlorin => Cobalt-sirohydrochlorin. Sirohydrochlorin + Cobalt ion <=> Cobalt-sirohydrochlorin + 2 H+ (R05807, EC 4.99.1.3). Catalysed by sirohydrochlorin cobaltochelatase: HF677_009450.
Step 4: Cobalt-sirohydrochlorin => Cobalt-factor III. Cobalt-sirohydrochlorin + S-Adenosyl-L-methionine <=> Cobalt-factor III + S-Adenosyl-L-homocysteine (R05808, EC 2.1.1.151). Catalysed by precorrin-2/cobalt-factor-2 C20-methyltransferase: HF677_009455.
Step 5: Cobalt-factor III => Cobalt-precorrin 4. S-Adenosyl-L-methionine + Cobalt-factor III + Reduced acceptor <=> S-Adenosyl-L-homocysteine + Cobalt-precorrin 4 + Acceptor (R11580, EC 2.1.1.272). Catalysed by precorrin-3B C17-methyltransferase / cobalt-factor III methyltransferase: HF677_009440.
Step 6: Cobalt-precorrin 4 => Cobalt-precorrin 5A. Cobalt-precorrin 4 + S-Adenosyl-L-methionine <=> Cobalt-precorrin 5A + S-Adenosyl-L-homocysteine (R05810, EC 2.1.1.271). Catalysed by precorrin-4/cobalt-precorrin-4 C11-methyltransferase: HF677_009430.
Step 7: Cobalt-precorrin 5A => Cobalt-precorrin 5B. Cobalt-precorrin 5A + H2O <=> Cobalt-precorrin 5B + Acetaldehyde (R07772, EC 3.7.1.12). Catalysed by cobalt-precorrin 5A hydrolase: cbiG (HF677_009435).
Step 8: Cobalt-precorrin 5B => Cobalt-precorrin 6. Cobalt-precorrin 5B + S-Adenosyl-L-methionine <=> Cobalt-precorrin 6 + S-Adenosyl-L-homocysteine (R07773, EC 2.1.1.195). Catalysed by cobalt-precorrin-5B (C1)-methyltransferase: HF677_009415.
Step 9: Cobalt-precorrin 6 => Cobalt-dihydro-precorrin 6. Cobalt-precorrin 6 + NADH + H+ <=> Cobalt-dihydro-precorrin 6 + NAD+ (R05812, EC 1.3.1.106). Catalysed by precorrin-6A/cobalt-precorrin-6A reductase: HF677_009445.
Step 10: Cobalt-dihydro-precorrin 6 => Cobalt-precorrin 7. Cobalt-dihydro-precorrin 6 + S-Adenosyl-L-methionine <=> Cobalt-precorrin 7 + S-Adenosyl-L-homocysteine + CO2 (R07774, EC 2.1.1.196). Catalysed by cobalt-precorrin-6B (C15)-methyltransferase: HF677_009425.
Step 11: Cobalt-precorrin 7 => Cobalt-precorrin 8. Cobalt-precorrin 7 + S-Adenosyl-L-methionine <=> Cobalt-precorrin 8 + S-Adenosyl-L-homocysteine (R07775, EC 2.1.1.289). Catalysed by cobalt-precorrin-7 (C5)-methyltransferase: HF677_009420.
Step 12: Cobalt-precorrin 8 <=> Cobyrinate (R05814, EC 5.4.99.60). Catalysed by precorrin-8X/cobalt-precorrin-8 methylmutase: HF677_009410.
Step 13: Cobyrinate => Cob(II)yrinate a,c diamide. Reaction R05815. No gene is listed for this step.

Reaction sequence 5 (genes listed for only part of it):
Step 1: Uroporphyrinogen III => Precorrin 2. Reaction R03194 (cobA, hemX), as in step 6 of reaction sequence 3.
Step 2: Precorrin 2 => Precorrin 3A. S-Adenosyl-L-methionine + Precorrin 2 <=> S-Adenosyl-L-homocysteine + Precorrin 3A + H+ (R03948, EC 2.1.1.130). Catalysed by precorrin-2/cobalt-factor-2 C20-methyltransferase: HF677_009455.
Step 3: Precorrin 3A => Precorrin 3B. Reaction R05217. No gene is listed for this step.
Step 4: Precorrin 3B => Precorrin 4. S-Adenosyl-L-methionine + Precorrin 3B <=> S-Adenosyl-L-homocysteine + Precorrin 4 (R05180, EC 2.1.1.131). Catalysed by precorrin-3B C17-methyltransferase / cobalt-factor III methyltransferase: HF677_009440.
Step 5: Precorrin 4 => Precorrin 5. S-Adenosyl-L-methionine + Precorrin 4 <=> S-Adenosyl-L-homocysteine + Precorrin 5 (R05181, EC 2.1.1.133). Catalysed by precorrin-4/cobalt-precorrin-4 C11-methyltransferase: HF677_009430.
Step 6: Precorrin 5 => Precorrin 6X. Reaction R05219. No gene is listed for this step.
Step 7: Precorrin 6X => Precorrin 6Y. Precorrin 6Y + NADP+ <=> Precorrin 6X + NADPH + H+ (R05150, EC 1.3.1.54). Catalysed by precorrin-6A/cobalt-precorrin-6A reductase: HF677_009445.
Step 8: Precorrin 6Y => Precorrin 8X. Reaction R05149. No gene is listed for this step.
Step 9: Precorrin 8X <=> Hydrogenobyrinate (R05177, EC 5.4.99.61). Catalysed by precorrin-8X/cobalt-precorrin-8 methylmutase: HF677_009410.
Step 10: Hydrogenobyrinate => Hydrogenobyrinate a,c diamide. Reaction R05224. No gene is listed for this step.
Step 11: Hydrogenobyrinate a,c diamide => Cob(II)yrinate a,c diamide. Reaction R05227. No gene is listed for this step.

Further reactions:
  Coproporphyrin III => Fe-coproporphyrin III. Fe-coproporphyrin III + 2 H+ <=> Coproporphyrin III + Fe2+ (R11329, EC 4.99.1.9). Catalysed by protoporphyrin/coproporphyrin ferrochelatase: hemH.
  Cob(I)yrinate a,c diamide => Adenosyl cobyrinate a,c diamide. Cob(I)yrinate a,c diamide + ATP <=> Adenosyl cobyrinate a,c diamide + Triphosphate (R05220, EC 2.5.1.17). Catalysed by cob(I)alamin adenosyltransferase: HF677_003045; cob(I)alamin adenosyltransferase: cobO.
  Uroporphyrinogen I => Coproporphyrinogen I. Uroporphyrinogen I <=> Coproporphyrinogen I + 4 CO2 (R04972, EC 4.1.1.37). Catalysed by uroporphyrinogen decarboxylase: hemE.
  Fe2+ => Fe3+. Oxygen + 4 Fe2+ + 4 H+ <=> 4 Fe3+ + 2 H2O (R00078, EC 1.16.3.1). Catalysed by bacterioferritin: bfr (HF677_001735).
  Heme => Heme O. Heme + H2O + trans,trans-Farnesyl diphosphate <=> Heme O + Diphosphate (R07411, EC 2.5.1.141). Catalysed by heme o synthase: cyoE (HF677_017755).
  Cob(I)alamin => Cobamide coenzyme. ATP + Cob(I)alamin <=> Triphosphate + Cobamide coenzyme (R01492, EC 2.5.1.154, 2.5.1.17). Catalysed by cob(I)alamin adenosyltransferase: HF677_003045; ethanolamine utilization cobalamin adenosyltransferase: eutT (HF677_006745); cob(I)alamin adenosyltransferase: cobO.
  L-Threonine => L-Threonine O-3-phosphate. L-Threonine + ATP <=> L-Threonine O-3-phosphate + ADP (R06531, EC 2.7.1.177). Catalysed by L-threonine kinase: HF677_009300.
  L-Threonine O-3-phosphate => D-1-Aminopropan-2-ol O-phosphate. L-Threonine O-3-phosphate <=> D-1-Aminopropan-2-ol O-phosphate + CO2 (R06530, EC 4.1.1.81). Catalysed by threonine-phosphate decarboxylase: HF677_016665.
  Cobinamide => Adenosyl cobinamide. ATP + Cobinamide <=> Triphosphate + Adenosyl cobinamide (R07268, EC 2.5.1.17). Catalysed by cob(I)alamin adenosyltransferase: HF677_003045; cob(I)alamin adenosyltransferase: cobO.

Name of this pathway: Porphyrin metabolism - Citrobacter sp. TSA-1
KEGG pathway cib00860
Class: Metabolism > Metabolism of cofactors and vitamins

Modules complete in this genome:
  Heme biosynthesis, plants and bacteria, glutamate => heme (M00121)
  Cobalamin biosynthesis, cobyrinate a,c-diamide => cobalamin (M00122)
  Siroheme biosynthesis, glutamyl-tRNA => siroheme (M00846)
